eciYali_batch (ecModels, model): Folate biosynthesis
Organism: Yarrowia lipolytica CLIB122
17 reactions and 8 genes.

1. 4-amino-4-deoxychorismate synthase (No1) (y000066No1)
   chorismate + L-glutamine + 0.01634 prot_Q6CHS7 => 4-amino-4-deoxychorismate + L-glutamate  (cytoplasm)
   Genes: YALI0A05379g

2. dihydrofolate synthase (No1) (y000346No1)
   7,8-dihydropteroate + ATP + L-glutamate + 0.022878 prot_Q6CHD4 => ADP + dihydrofolic acid + H+ + phosphate  (cytoplasm)
   Genes: YALI0A10032g

3. dihydrofolate reductase (No1) (y000344No1)
   dihydrofolic acid + H+ + NADPH + 4.5612e-06 prot_Q6CC38 => NADP(+) + THF  (cytoplasm)
   Genes: YALI0C12771g

4. tetrahydrofolate:L-glutamate gamma-ligase (ADP-forming) (arm) (arm_y001031)
   ATP + L-glutamate + THF => pmet_y001031  (cytoplasm)
   Genes: YALI0A10032g or YALI0E24497g

5. tetrahydrofolate:L-glutamate gamma-ligase (ADP-forming) (No1) (y001031No1)
   0.022878 prot_Q6CHD4 + pmet_y001031 => 5,6,7,8-tetrahydrofolyl-L-glutamic acid + ADP + H+ + phosphate  (cytoplasm)
   Genes: YALI0A10032g

6. tetrahydrofolate:L-glutamate gamma-ligase (ADP-forming) (reversible) (arm) (arm_y001031_REV)
   5,6,7,8-tetrahydrofolyl-L-glutamic acid + ADP + H+ + phosphate => pmet_y001031_REV  (cytoplasm)
   Genes: YALI0A10032g or YALI0E24497g

7. tetrahydrofolate:L-glutamate gamma-ligase (ADP-forming) (reversible) (No1) (y001031_REVNo1)
   0.022878 prot_Q6CHD4 + pmet_y001031_REV => ATP + L-glutamate + THF  (cytoplasm)
   Genes: YALI0A10032g

8. tetrahydrofolate:L-glutamate gamma-ligase (ADP-forming) (reversible) (No2) (y001031_REVNo2)
   0.00013889 prot_Q6C4Q7 + pmet_y001031_REV => ATP + L-glutamate + THF  (cytoplasm)
   Genes: YALI0E24497g

9. tetrahydrofolate:L-glutamate gamma-ligase (ADP-forming) (No2) (y001031No2)
   pmet_y001031 + 0.00013889 prot_Q6C4Q7 => 5,6,7,8-tetrahydrofolyl-L-glutamic acid + ADP + H+ + phosphate  (cytoplasm)
   Genes: YALI0E24497g

10. dihydrofolate reductase (No1) (y000345No1)
   dihydrofolic acid [mitochondrion] + H+ [mitochondrion] + NADPH [mitochondrion] + 4.5612e-06 prot_Q6CC38 [cytoplasm] => NADP(+) [mitochondrion] + THF [mitochondrion]
   Genes: YALI0C12771g

11. dihydroneopterin aldolase (No1) (y000347No1)
   7,8-dihydroneopterin [mitochondrion] + 0.0033875 prot_Q6CI15 [cytoplasm] => 2-amino-6-(hydroxymethyl)-7,8-dihydropteridin-4-ol [mitochondrion] + glycolaldehyde [mitochondrion]
   Genes: YALI0A02541g

12. 2-amino-4-hydroxy-6-hydroxymethyldihydropteridine diphosphokinase (No1) (y000017No1)
   2-amino-6-(hydroxymethyl)-7,8-dihydropteridin-4-ol [mitochondrion] + ATP [mitochondrion] + 0.001634 prot_Q6CI15 [cytoplasm] => (2-amino-4-hydroxy-7,8-dihydropteridin-6-yl)methyl trihydrogen diphosphate [mitochondrion] + AMP [mitochondrion] + H+ [mitochondrion]
   Genes: YALI0A02541g

13. dihydropteroate synthase (No1) (y000351No1)
   (2-amino-4-hydroxy-7,8-dihydropteridin-6-yl)methyl trihydrogen diphosphate [mitochondrion] + 4-aminobenzoate [mitochondrion] + 0.0025484 prot_Q6CI15 [cytoplasm] => 7,8-dihydropteroate [mitochondrion] + diphosphate [mitochondrion]
   Genes: YALI0A02541g

14. dihydropteroate synthase (No1) (y000350No1)
   2-amino-6-(hydroxymethyl)-7,8-dihydropteridin-4-ol [mitochondrion] + 4-aminobenzoate [mitochondrion] + 0.0025484 prot_Q6CI15 [cytoplasm] => 7,8-dihydropteroate [mitochondrion] + H2O [mitochondrion]
   Genes: YALI0A02541g

15. GTP cyclohydrolase I (No1) (y000524No1)
   GTP + H2O + 0.0071225 prot_Q6CHC2 => 7,8-dihydroneopterin 3'-triphosphate + formate + H+  (cytoplasm)
   Genes: YALI0A10310g

16. alkaline phosphatase (dihydroneopterin) (No1) (y000188No1)
   7,8-dihydroneopterin 3'-triphosphate + 3 H2O + 1.2346e-07 prot_Q6C1F6 => 7,8-dihydroneopterin + 2 H+ + 3 phosphate  (cytoplasm)
   Genes: YALI0F16709g

17. GTP cyclohydrolase II (No1) (y000525No1)
   GTP + 3 H2O + 6.43e-07 prot_Q6C7A9 => 2,5-diamino-4-hydroxy-6-(5-phosphoribosylamino)pyrimidine + diphosphate + formate + 2 H+  (cytoplasm)
   Genes: YALI0E02288g

Genes: YALI0A02541g, YALI0A05379g, YALI0F16709g, YALI0C12771g, YALI0A10032g, YALI0A10310g, YALI0E02288g, YALI0E24497g